Selenocompound metabolism - Campylobacter armoricus
KEGG pathway carm00450
Organism: Campylobacter armoricus (Prokaryotes > Bacteria > Campylobacterota > Campylobacter)
Genes are placed on KEGG's reference pathway by orthology. The organism may not use every step.
Class: Metabolism > Metabolism of other amino acids

[Reactions]
* Hydrogen selenide => Selenophosphoric acid. ATP + Hydrogen selenide + H2O <=> AMP + Selenophosphoric acid + Orthophosphate (R03595, EC 2.7.9.3). Catalysed by selenide, water dikinase: selD (CARM_0337).
* L-Seryl-tRNA(Sec) + Selenophosphoric acid => L-Selenocysteinyl-tRNA(Sec). L-Seryl-tRNA(Sec) + Selenophosphoric acid <=> L-Selenocysteinyl-tRNA(Sec) + Orthophosphate (R08219, EC 2.9.1.1). Catalysed by L-seryl-tRNA(Ser) seleniumtransferase: selA (CARM_1323).
* Selenate => Adenylyl selenate. ATP + Selenate <=> Diphosphate + Adenylyl selenate (R04929, EC 2.7.7.4). Catalysed by sulfate adenylyltransferase subunit 1: cysN (CARM_0285); sulfate adenylyltransferase subunit 2: cysD (CARM_0284); sulfate adenylyltransferase: sat (CARM_0216).
* L-Selenocystathionine => Selenohomocysteine. L-Selenocystathionine + H2O <=> Selenohomocysteine + Ammonia + Pyruvate (R04941, EC 4.4.1.13). Catalysed by cysteine-S-conjugate beta-lyase: metC (CARM_0256).
* L-Selenomethionine => Selenomethionyl-tRNA(Met). ATP + L-Selenomethionine + tRNA(Met) <=> AMP + Diphosphate + Selenomethionyl-tRNA(Met) (R04773, EC 6.1.1.10). Catalysed by methionyl-tRNA synthetase: metS (CARM_0792).
* Selenite => Hydrogen selenide. Hydrogen selenide + 3 NADP+ + 3 H2O <=> Selenite + 3 NADPH + 5 H+ (R03596, EC 1.8.1.9). Catalysed by thioredoxin reductase (NADPH): CARM_0943, trxB (CARM_1444).
* Methylselenic acid => Methaneselenol. 2 NADPH + 2 H+ + Methylselenic acid <=> 2 NADP+ + 2 H2O + Methaneselenol (R09372, EC 1.8.1.9). Catalysed by thioredoxin reductase (NADPH): CARM_0943, trxB.
